Oxidoreductases: catalyzing the reaction X-H + Y-H = 'X-Y' (EC 1.21) in the metabolic network rhea_XANOR of Xanthomonas oryzae pv. oryzae (strain KACC10331 / KXO85)

- PqqA peptide cyclase: [PQQ precursor protein] + S-adenosyl-L-methionine <=> E-Y cross-linked-[PQQ precursor protein] + 5'-deoxyadenosine + L-methionine [generic compartment 1]. Genes: XOO1733. EC 1.21.98.4
